GDP-L-fucose biosynthesis via de novo pathway in Halomicrobium zhouii

Class: Nucleotide-sugar biosynthesis. Proteins placed by automatic annotation (unreviewed entries).

Sub-pathway: GDP-L-fucose from GDP-alpha-D-mannose
Step 2 of 2: GDP-L-fucose synthase (EC 1.1.1.271). Genes: fcl (SAMN05216559_0760, A0A1I6KG61)
  GDP-beta-L-fucose + NADP(+) = GDP-4-dehydro-alpha-D-rhamnose + NADPH + H(+) [RHEA:18885]
